Pathway: Glycerophospholipid metabolism - Pradoshia sp. D12
KEGG pathway prd00564
Organism: Pradoshia sp. D12 (Prokaryotes > Bacteria > Bacilli > Pradoshia)
Projected from a reference pathway through KEGG orthologs, so not all of it need apply to this organism.
Class: Metabolism > Lipid metabolism

Phosphatidylethanolamine (PE) biosynthesis, PA => PS => PE (module M00093, complete in this genome):
1) Phosphatidate => CDP-diacylglycerol. CTP + Phosphatidate <=> Diphosphate + CDP-diacylglycerol (R01799, EC 2.7.7.41). Catalysed by phosphatidate cytidylyltransferase: F7984_06995.
2) CDP-diacylglycerol => Phosphatidylserine. CDP-diacylglycerol + L-Serine <=> CMP + Phosphatidylserine (R01800, EC 2.7.8.8). Catalysed by CDP-diacylglycerol---serine O-phosphatidyltransferase: pssA (F7984_07880).
3) Phosphatidylserine => Phosphatidylethanolamine. Phosphatidylserine <=> Phosphatidylethanolamine + CO2 (R02055, EC 4.1.1.65). Catalysed by phosphatidylserine decarboxylase: F7984_14015.

Further reactions:
* 1,2-Diacyl-sn-glycerol => Phosphatidate. ATP + 1,2-Diacyl-sn-glycerol <=> ADP + Phosphatidate (R02240, EC 2.7.1.107). Catalysed by diacylglycerol kinase (ATP): F7984_01970.
* sn-Glycero-3-phosphocholine => sn-Glycerol 3-phosphate + Choline. sn-Glycero-3-phosphocholine + H2O <=> Choline + sn-Glycerol 3-phosphate (R01030, EC 3.1.4.46). Catalysed by glycerophosphoryl diester phosphodiesterase: F7984_13200.
* sn-Glycerol 3-phosphate <=> Glycerone phosphate. sn-Glycerol 3-phosphate + NAD+ <=> Glycerone phosphate + NADH + H+ (R00842, EC 1.1.1.94). Catalysed by glycerol-3-phosphate dehydrogenase (NAD(P)+): F7984_11545.
* 1-Acyl-sn-glycerol 3-phosphate => Phosphatidate. Phosphatidate + CoA <=> 1-Acyl-sn-glycerol 3-phosphate + Acyl-CoA (R02241, EC 2.3.1.51). Catalysed by 1-acyl-sn-glycerol-3-phosphate acyltransferase: F7984_10955, F7984_11565.
* sn-Glycerol 1-phosphate => Heptaprenylglyceryl phosphate. sn-Glycerol 1-phosphate + all-trans-Heptaprenyl diphosphate <=> Heptaprenylglyceryl phosphate + Diphosphate (R12699, EC 2.5.1.-). Catalysed by heptaprenylglyceryl phosphate synthase: F7984_01915.
* Heptaprenylglycerol => Diacetylheptaprenylglycerol. Heptaprenylglycerol + 2 Acetyl-CoA <=> Diacetylheptaprenylglycerol + 2 CoA (R12701, EC 2.3.1.-). Catalysed by heptaprenylglycerol acetyltransferase: F7984_17125.
* sn-Glycerol 3-phosphate <=> Glycerone phosphate. sn-Glycerol 3-phosphate + NADP+ <=> Glycerone phosphate + NADPH + H+ (R00844, EC 1.1.1.94). Catalysed by glycerol-3-phosphate dehydrogenase (NAD(P)+): F7984_11545.
* sn-Glycerol 3-phosphate <=> Glycerone phosphate. sn-Glycerol 3-phosphate + FAD <=> Glycerone phosphate + FADH2 (R00848, EC 1.1.5.3). Catalysed by glycerol-3-phosphate dehydrogenase: F7984_05680.
* sn-Glycerol 3-phosphate => CDP-glycerol. CTP + sn-Glycerol 3-phosphate <=> Diphosphate + CDP-glycerol (R00856, EC 2.7.7.39). Catalysed by glycerol-3-phosphate cytidylyltransferase: tagD (F7984_17500).
* sn-Glycerol 3-phosphate => 1-Acyl-sn-glycerol 3-phosphate. Acyl phosphate + sn-Glycerol 3-phosphate <=> 1-Acyl-sn-glycerol 3-phosphate + Orthophosphate (R12241, EC 2.3.1.275). Catalysed by acyl phosphate:glycerol-3-phosphate acyltransferase: plsY (F7984_08980).
* sn-Glycero-3-phosphoethanolamine => Ethanolamine + sn-Glycerol 3-phosphate. sn-Glycero-3-phosphoethanolamine + H2O <=> Ethanolamine + sn-Glycerol 3-phosphate (R01470, EC 3.1.4.46). Catalysed by glycerophosphoryl diester phosphodiesterase: F7984_13200.
* CDP-diacylglycerol => Phosphatidylglycerophosphate. CDP-diacylglycerol + sn-Glycerol 3-phosphate <=> CMP + Phosphatidylglycerophosphate (R01801, EC 2.7.8.5). Catalysed by CDP-diacylglycerol---glycerol-3-phosphate 3-phosphatidyltransferase: pgsA (F7984_07195).
* Phosphatidylglycerol => Cardiolipin. 2 Phosphatidylglycerol <=> Cardiolipin + Glycerol (R07390, EC 2.7.8.-). Catalysed by cardiolipin synthase A/B: cls (F7984_02910), cls (F7984_04940), F7984_07270.

Other genes on the map:
* F7984_15635: alpha/beta hydrolase [K01048; EC 3.1.1.5]

Compounds on the reference map, across all species:
Acyl-CoA; L-Serine; Acetaldehyde; sn-Glycerol 3-phosphate; Glycerone phosphate; Choline; Phosphatidylcholine; Ethanolamine; CDP-diacylglycerol; CDP-choline; Phosphatidylglycerol; Ethanolamine phosphate; Phosphatidylethanolamine; Phosphatidate; CDP-glycerol; CDP-ethanolamine; Choline phosphate; sn-Glycerol 1-phosphate; 1,2-Diacyl-sn-glycerol; sn-Glycero-3-phosphocholine; 1-Acyl-sn-glycerol 3-phosphate; 1-Phosphatidyl-D-myo-inositol; N-Methylethanolamine phosphate; sn-Glycero-3-phosphoethanolamine; Phosphatidyl-N-methylethanolamine; Acetylcholine; Phosphatidylserine; Acylglycerone phosphate; 1-Acylglycerophosphoinositol; L-Serine-phosphoethanolamine; Phosphatidylglycerophosphate; 2-Acyl-sn-glycerol 3-phosphate; 1-Acyl-sn-glycero-3-phosphocholine; 2-Acyl-sn-glycero-3-phosphocholine; Phosphatidyl-N-dimethylethanolamine; 1-Acyl-sn-glycero-3-phosphoethanolamine; 3-(O-Geranylgeranyl)-sn-glycerol 1-phosphate; 2,3-Bis-(O-geranylgeranyl)-sn-glycerol 1-phosphate; 2-Acyl-sn-glycero-3-phosphoethanolamine; 2-Acyl-sn-glycero-3-phosphoserine; Aminoacyl-phosphatidylglycerol; Cardiolipin; Triethanolamine; Diethanolamine; Phosphodimethylethanolamine; CDP-2,3-bis-(O-geranylgeranyl)-sn-glycerol; 1-Acyl-sn-glycero-3-phosphoserine; 1-Acyl-sn-glycero-3-phosphoglycerol; Monolysocardiolipin; Diacylglycerylhomoserine; Diacylglyceryl-N,N,N-trimethylhomoserine; 2,3-Bis-(O-geranylgeranyl)-sn-glycero-1-phospho-L-serine; 2,3-Bis-(O-phytanyl)-sn-glycerol 1-phosphate; Heptaprenylglyceryl phosphate; Heptaprenylglycerol; Diacetylheptaprenylglycerol

Modules complete in this genome:
* Phosphatidylethanolamine (PE) biosynthesis, PA => PS => PE (M00093)

Related pathways:
* Glycolysis / Gluconeogenesis; Glycine, serine and threonine metabolism; Glycerolipid metabolism; Inositol phosphate metabolism; Pyruvate metabolism
